Organism: Hypholoma sublateritium FD-334 SS-4. Proteins placed by automatic annotation (unreviewed entries).

Sub-pathway: sulfite from sulfate
Step 1 of 3: sulfate adenylyltransferase (EC 2.7.7.4); adenylyl-sulfate kinase (EC 2.7.1.25). Genes: MET3 (HYPSUDRAFT_776171, A0A0D2PLG7)
  sulfate + ATP + H(+) = adenosine 5'-phosphosulfate + diphosphate [RHEA:18133]
  adenosine 5'-phosphosulfate + ATP = 3'-phosphoadenylyl sulfate + ADP + H(+) [RHEA:24152]
Step 2 of 3: adenylyl-sulfate kinase (EC 2.7.1.25). Genes: HYPSUDRAFT_33594 (A0A0D2QBR2)
  adenosine 5'-phosphosulfate + ATP = 3'-phosphoadenylyl sulfate + ADP + H(+) [RHEA:24152]

Pathway: hydrogen sulfide biosynthesis (sulfur metabolism) in Hypholoma sublateritium FD-334 SS-4.
